# Basal transcription factors - Eurypyga helias (sunbittern)
KEGG pathway ehs03022
Organism: Eurypyga helias (sunbittern) (Eukaryotes > Animals > Birds > other Neoaves)
Projected from a reference pathway through KEGG orthologs, so not all of it need apply to this organism.
Class: Genetic Information Processing > Transcription

Genes:
- GTF2A1L (104503998): TFIIA-alpha and beta-like factor [K03122]
- GTF2A1 (104504076): transcription initiation factor IIA subunit 1 [K03122]
- GTF2A2 (104505240): transcription initiation factor IIA subunit 2 [K03123]
- GTF2B (104516159): transcription initiation factor IIB [K03124]
- TBPL1 (104504493): TATA box-binding protein-like protein 1 [K03120]
- TBPL2 (104509584): TATA box-binding protein-like protein 2 [K03120]
- TBP (104511988): TATA-box-binding protein isoform X1 [K03120]
- 104511009: transcription initiation factor TFIID subunit 1-like [K03125; EC 2.3.1.48, 2.7.11.1]
- TAF2 (104515002): transcription initiation factor TFIID subunit 2 [K03128]
- TAF7L (104512787): transcription initiation factor TFIID subunit 7 [K03132]
- TAF8 (104511906): transcription initiation factor TFIID subunit 8 [K14649]
- TAF3 (104512822): transcription initiation factor TFIID subunit 3 [K14650]
- TAF5L (104512762): TAF5-like RNA polymerase II p300/CBP-associated factor-associated factor 65 kDa subunit 5L isoform X1 [K03130]
- TAF4 (104506495): transcription initiation factor TFIID subunit 4 [K03129]
- TAF12 (104505245): transcription initiation factor TFIID subunit 12 [K03126]
- 104503010: transcription initiation factor TFIID subunit 9-like [K14535]
- TAF11 (104512144): transcription initiation factor TFIID subunit 11 [K03135]
- TAF13 (104503740): transcription initiation factor TFIID subunit 13 [K03127]
- TAF15 (104503690): TATA-binding protein-associated factor 2N [K14651]
- 104513334: LOW QUALITY PROTEIN: general transcription factor IIE subunit 1-like [K03136]
- 104514539: LOW QUALITY PROTEIN: general transcription factor IIE subunit 1-like [K03136]
- GTF2E2 (104508030): transcription initiation factor IIE subunit beta [K03137]
- GTF2H1 (104511879): general transcription factor IIH subunit 1 [K03141]
- GTF2H3 (104517012): general transcription factor IIH subunit 3 [K03143]
- ERCC3 (104516881): TFIIH basal transcription factor complex helicase XPB subunit [K10843; EC 5.6.2.4]
- GTF2H5 (104510551): general transcription factor IIH subunit 5 [K10845]
- 104507118: cyclin-dependent kinase 7-like [K02202; EC 2.7.11.22, 2.7.11.23]
- MNAT1 (104514415): CDK-activating kinase assembly factor MAT1 [K10842]
- CCNH (104510189): cyclin-H [K06634]
- GTF2I (104514194): general transcription factor II-I [K03121]
